MapMan bin: Protein biosynthesis > ribosome biogenesis > rRNA biosynthesis > post-transcriptional rRNA modification > methylation
Species: Salvia bowleyana
Database: MapMan bin assignment (PLAZA 5.0)
Identifier: 17.1.1.2.1
Parent bin: Protein biosynthesis > ribosome biogenesis > rRNA biosynthesis > post-transcriptional rRNA modification
Child terms with annotated genes: Protein biosynthesis > ribosome biogenesis > rRNA biosynthesis > post-transcriptional rRNA modification > methylation > rRNA adenosine dimethylase (DIM1A) (2); Protein biosynthesis > ribosome biogenesis > rRNA biosynthesis > post-transcriptional rRNA modification > methylation > rRNA adenosine dimethylase (DIM1B) (1); Protein biosynthesis > ribosome biogenesis > rRNA biosynthesis > post-transcriptional rRNA modification > methylation > rRNA guanosine methyltransferase (RID2/Bud23/WBSCR22) (1); Protein biosynthesis > ribosome biogenesis > rRNA biosynthesis > post-transcriptional rRNA modification > methylation > C/D small nucleolar ribonucleoprotein (snoRNP) rRNA methylation complex (5)

Protein biosynthesis > ribosome biogenesis > rRNA biosynthesis > post-transcriptional rRNA modification > methylation > rRNA adenosine dimethylase (DIM1A) (2):
- SalBow6G4473
- SalBow1G4930

Protein biosynthesis > ribosome biogenesis > rRNA biosynthesis > post-transcriptional rRNA modification > methylation > rRNA adenosine dimethylase (DIM1B) (1):
- SalBow7G4773

Protein biosynthesis > ribosome biogenesis > rRNA biosynthesis > post-transcriptional rRNA modification > methylation > rRNA guanosine methyltransferase (RID2/Bud23/WBSCR22) (1):
- SalBow8G1532

Protein biosynthesis > ribosome biogenesis > rRNA biosynthesis > post-transcriptional rRNA modification > methylation > C/D small nucleolar ribonucleoprotein (snoRNP) rRNA methylation complex (5):
SalBow2G1329, SalBow4G0879, SalBow3G4417, SalBow1G2492, SalBow1G1255
